EIF5A hypusination in Nesidiocoris tenuis

Class: Protein modification. Proteins placed by automatic annotation (unreviewed entries).

Member: deoxyhypusine monooxygenase (EC 1.14.99.29). Genes: NTEN_LOCUS8112 (A0A6H5GHY7)
  [eIF5A protein]-deoxyhypusine + AH2 + O2 = [eIF5A protein]-hypusine + A + H2O [RHEA:14101]
